EMBL GEMs Bacillus clarkii DSM 8720: Aromatic Compounds Degradation, Toluene Pathway
Organism: Bacillus clarkii DSM 8720
5 reactions and 4 genes.
The model file names no subsystems; reactions are grouped by the subsystem or pathway that their identifiers have in BiGG, VMH, KEGG or MetaCyc, so a group may be only a fragment of its pathway.

reaction | equation | compartment | EC | gene rule | PMID
Catechol 2 3 dioxygenase | O2 + Catechol → 2-Hydroxymuconate semialdehyde | cytosol | 1.13.11.2 | - | -
2 Hydroxymuconate semialdehyde | H2O + NAD+ + 2-Hydroxymuconate semialdehyde → 3 H+ + NADH + 2-Hydroxymuconate | cytosol | 1.2.1.85 | WP_078592616.1 | -
4 oxalocrotonate tautomerase | 2-Hydroxymuconate ⇌ 4-oxalocrotonate | cytosol | 5.3.2.6 | WP_078593459.1 | -
4 oxalocrotonate decarboxylase | H+ + 4-oxalocrotonate → CO2 + 2-Oxopent-4-enoate | cytosol | - | WP_078595951.1 | -
2 hydroxymuconic semi aldehyde | H2O + 2-Hydroxymuconate semialdehyde → Formate + 2 H+ + 2-Oxopent-4-enoate | cytosol | 3.7.1.9 | WP_078596099.1 | -

Genes: WP_078595951.1, WP_078593459.1, WP_078592616.1, WP_078596099.1